L-arabinan degradation in Wenyingzhuangia marina

Class: Glycan metabolism. Proteins placed by automatic annotation (unreviewed entries).

Other members. Genes: SAMN05444281_2653 (A0A1M5WVK4)
